Organism: Candidatus Chryseobacterium massiliense. Proteins placed by automatic annotation (unreviewed entries).

Sub-pathway: menaquinol from 1,4-dihydroxy-2-naphthoate
Step 1 of 2: 1,4-dihydroxy-2-naphthoate polyprenyltransferase (EC 2.5.1.74). Genes: menA (DRF68_13970, A0A3D9AZP6)
  an all-trans-polyprenyl diphosphate + 1,4-dihydroxy-2-naphthoate + H(+) = a 2-demethylmenaquinol + CO2 + diphosphate [RHEA:26478]
Step 2 of 2: demethylmenaquinone methyltransferase (EC 2.1.1.163). Genes: menG (DRF68_07680, A0A3D9BCI3)
  a 2-demethylmenaquinol + S-adenosyl-L-methionine = a menaquinol + S-adenosyl-L-homocysteine + H(+) [RHEA:42640]

Not placed at a step:
Member: 2-succinyl-5-enolpyruvyl-6-hydroxy-3-cyclohexene-1-carboxylic-acid synthase (EC 2.2.1.9). Genes: menD (DRF68_08740, A0A3D9BB06)
  isochorismate + 2-oxoglutarate + H(+) = 5-enolpyruvoyl-6-hydroxy-2-succinyl-cyclohex-3-ene-1-carboxylate + CO2 [RHEA:25593]
Member: 1,4-dihydroxy-2-naphthoyl-CoA synthase (EC 4.1.3.36). Genes: menB (DRF68_13965, A0A3D9AZP9)
  2-succinylbenzoyl-CoA + H(+) = 1,4-dihydroxy-2-naphthoyl-CoA + H2O [RHEA:26562]

Pathway: menaquinone biosynthesis (quinol/quinone metabolism) in Candidatus Chryseobacterium massiliense.
